Riboflavin metabolism in Pseudomonas ceruminis
Subsystem of 2740516.4 (emmamglass/ProbioticsAndWomensHealth), a genome-scale metabolic model of Pseudomonas ceruminis. It holds 10 reactions and 14 genes.
The model file names no subsystems; reactions are grouped by the subsystem or pathway that their identifiers have in BiGG, VMH, KEGG or MetaCyc, so a group may be only a fragment of its pathway.
Gene identifiers with a prefix, such as erm:EYR00_04730, appear to be sequence matches in KEGG and can belong to other species.

reaction | equation | compartment | EC | gene rule | PMID
rxn31834_c: 5-amino-6-(5-phosphoribitylamino)uracil phosphatase | 5-Amino-6--5-phosphoribitylaminouracil + H2O => 4--1-D-Ribitylamino-5-aminouracil + Phosphate | cytosol | 3.1.3.-, 3.1.3.104 | erm:EYR00_04730 or psec:CCOS191_0142 | -
rxn32021_c: 5-amino-6-(D-ribitylamino)uracil butanedionetransferase | 3-4-dihydroxy-2-butanone4-phosphate + 4--1-D-Ribitylamino-5-aminouracil => 6-7-Dimethyl-8--1-D-ribityllumazine + 2 H2O + Phosphate + H+ | cytosol | 2.5.1.78 | psv:PVLB_22620 | -
rxn32591_c: 6,7-Dimethyl-8-(1-D-ribityl)lumazine:6,7-dimethyl-8-(1-D-ribityl) | H+ + 2 6-7-Dimethyl-8--1-D-ribityllumazine => Riboflavin + 4--1-D-Ribitylamino-5-aminouracil | cytosol | 2.5.1.9 | pput:L483_12765 or ppu:PP_0515 | -
rxn32424_c: ATP:riboflavin 5'-phosphotransferase | Riboflavin + ATP <=> FMN + ADP | cytosol | 2.7.1.26 | sbr:SY1_23010 or pad:TIIST44_04945 or ppud:DW66_0621 | -
rxn33129_c: ATP:FMN adenylyltransferase | ATP + FMN => FAD + PPi | cytosol | 2.7.7.2 | sbr:SY1_23010 or ppud:DW66_0621 | -
rxn38689_c: Fmn Hydrolase | H2O + FMN => Phosphate + H+ + Riboflavin | cytosol | 3.1.3.-, 3.1.3.102, 3.1.3.2 | erm:EYR00_04730 or pad:TIIST44_04945 or psec:CCOS191_0142 | -
rxn32287_c: GTP 7,8-8,9-dihydrolase (diphosphate-forming) | 3 H2O + GTP => 2,5-Diamino-6-(5'-phosphoribosylamino)-4-pyrimidineone + PPi + Formate + 3 H+ | cytosol | 3.5.4.25 | ppw:PputW619_0575 or arn:CGK93_10245 or ppg:PputGB1_0562 or ppun:PP4_19850 | -
rxn32932_c: 2,5-Diamino-6-hydroxy-4-(5-phosphoribosylamino)-pyrimidine 2-aminohydrolase | H2O + H+ + 2,5-Diamino-6-(5'-phosphoribosylamino)-4-pyrimidineone => 5-Amino-6--5-phosphoribosylaminouracil + NH3 | cytosol | 3.5.4.26 | ppuh:B479_03060 | -
rxn33143_c: 5-Amino-6-(5-Phosphoribitylamino)Uracil:Nadp+ 1'-Oxidoreductase | NADP + 5-Amino-6--5-phosphoribitylaminouracil <=> NADPH + H+ + 5-Amino-6--5-phosphoribosylaminouracil | cytosol | 1.1.1.193 | ppuh:B479_03060 | -
rxn32814_c: 3,4-Dihydroxy-2-butanone 4-phosphate synthase | D-Ribulose5-phosphate => Formate + H+ + 3-4-dihydroxy-2-butanone4-phosphate | cytosol | 4.1.99.12 | ppg:PputGB1_0562 or ppun:PP4_19850 or pmos:O165_026670 | -